EMBL GEMs Herbaspirillum frisingense AA6: Anaplerotic Reactions
Organism: Herbaspirillum frisingense AA6
7 reactions and 7 genes.
The model file names no subsystems; reactions are grouped by the subsystem or pathway that their identifiers have in BiGG, VMH, KEGG or MetaCyc, so a group may be only a fragment of its pathway.

- Isocitrate => Glyoxylate + Succinate in the cytosol. Isocitrate lyase (EC 4.1.3.1), encoded by WP_079215185.1.
- Acetyl-CoA + Glyoxylate + H2O => Coenzyme A + H+ + L-Malate in the cytosol. Malate synthase (EC 2.3.3.9), encoded by WP_079214433.1.
- L-Malate + Nicotinamide adenine dinucleotide phosphate => CO2 + Nicotinamide adenine dinucleotide phosphate - reduced + Pyruvate in the cytosol. Malic enzyme (NADP) (EC 1.1.1.40), encoded by WP_079218818.1.
- H2O + Diphosphate => H+ + 2 Phosphate in the cytosol. Inorganic diphosphatase (EC 3.6.1.1), encoded by WP_079214528.1 or WP_079215383.1.
- H2O + Inorganic triphosphate => H+ + Phosphate + Diphosphate in the cytosol. Inorganic triphosphatase (EC 3.6.1.25), encoded by WP_079215383.1.
- CO2 + H2O + Phosphoenolpyruvate => H+ + Oxaloacetate + Phosphate in the cytosol. Phosphoenolpyruvate carboxylase (EC 4.1.1.31), encoded by WP_079219034.1.
- ATP + Oxaloacetate => ADP + CO2 + Phosphoenolpyruvate in the cytosol. Phosphoenolpyruvate carboxykinase (EC 4.1.1.49), encoded by WP_079217942.1.

Genes: WP_079215185.1, WP_079214433.1, WP_079218818.1, WP_079214528.1, WP_079215383.1, WP_079219034.1, WP_079217942.1